Lipid IV(A) biosynthesis in Flavivirga eckloniae

Class: Glycolipid biosynthesis. Proteins placed by automatic annotation (unreviewed entries).

Sub-pathway: lipid IV(A) from (3R)-3-hydroxytetradecanoyl-[acyl-carrier-protein] and UDP-N-acetyl-alpha-D-glucosamine
Step 2 of 6: UDP-3-O-acyl-N-acetylglucosamine deacetylase (EC 3.5.1.108); 3-hydroxyacyl-[acyl-carrier-protein] dehydratase (EC 4.2.1.59). Genes: fabZ (C1H87_00560, A0A2K9PKA0)
  a UDP-3-O-[(3R)-3-hydroxyacyl]-N-acetyl-alpha-D-glucosamine + H2O = a UDP-3-O-[(3R)-3-hydroxyacyl]-alpha-D-glucosamine + acetate [RHEA:67816]
  a (3R)-hydroxyacyl-[ACP] = a (2E)-enoyl-[ACP] + H2O [RHEA:13097]
Step 6 of 6: tetraacyldisaccharide 4'-kinase (EC 2.7.1.130). Genes: lpxK (C1H87_06530, A0A2K9PMU0)
  a lipid A disaccharide + ATP = a lipid IVA + ADP + H(+) [RHEA:67840]
